Heme A biosynthesis in Tritonibacter horizontis

Class: Porphyrin-containing compound metabolism. Proteins placed by automatic annotation (unreviewed entries).

Sub-pathway: heme A from heme O
Step 1 of 1: heme a synthase (EC 1.17.99.9). Genes: ctaA (TRIHO_25480, A0A132BW22)
  Fe(II)-heme o + 2 A + H2O = Fe(II)-heme a + 2 AH2 [RHEA:63388]
